L-phenylalanine biosynthesis in Desulfosporosinus hippei DSM 8344

Class: Amino-acid biosynthesis. Proteins placed by automatic annotation (unreviewed entries).

Sub-pathway: phenylpyruvate from prephenate
Step 1 of 1: prephenate dehydratase (EC 4.2.1.51). Genes: pheA (SAMN05443529_10795, A0A1G7XTD5)
  prephenate + H(+) = 3-phenylpyruvate + CO2 + H2O [RHEA:21648]
